Glycine biosynthesis in Mycolicibacterium insubricum

Class: Amino-acid biosynthesis. Proteins placed by automatic annotation (unreviewed entries).

Sub-pathway: glycine from L-serine
Step 1 of 1: glycine hydroxymethyltransferase (EC 2.1.2.1). Genes: glyA (BST26_03070, A0A1X0DKV2)
  (6R)-5,10-methylene-5,6,7,8-tetrahydrofolate + glycine + H2O = (6S)-5,6,7,8-tetrahydrofolate + L-serine [RHEA:15481]
